# RNA polymerase - Streptomyces kordofanensis
KEGG pathway skor03020
Organism: Streptomyces kordofanensis (Prokaryotes > Bacteria > Actinomycetota > Streptomyces)
Genes are placed on KEGG's reference pathway by orthology. The organism may not use every step.
Only part of this genome's gene assignments is listed here.
Class: Genetic Information Processing > Transcription

Genes
rpoZ (LUW75_21270): DNA-directed RNA polymerase subunit omega [K03060; EC 2.7.7.6]
